# Pathogenic Escherichia coli infection - Serratia entomophila
KEGG pathway senp05130
Organism: Serratia entomophila (Prokaryotes > Bacteria > Enterobacteria > Serratia)
Derived from the reference map by orthology, which does not show that the pathway is active here.
Only part of this genome's gene assignments is listed here.
Class: Human Diseases > Infectious disease: bacterial

Genes
- gapA (KHA73_13480): glyceraldehyde-3-phosphate dehydrogenase [K00134; EC 1.2.1.12]
- gap (KHA73_15450): type I glyceraldehyde-3-phosphate dehydrogenase [K00134; EC 1.2.1.12]
